Organism: Allium sativum
Source: MapMan bin assignment (PLAZA 5.0)

Component (1):
Asa1G00729

Scaffolding component (4):
Asa1G02444, Asa0G05547, Asa8G00957, Asa1G02310

MapMan bin: DNA damage response > nucleotide excision repair (NER) > XPF-ERCC1 DNA repair endonuclease complex
Identifier: 14.6.4
Parent bin: DNA damage response > nucleotide excision repair (NER)
Child terms with annotated genes: DNA damage response > nucleotide excision repair (NER) > XPF-ERCC1 DNA repair endonuclease complex > endonuclease component XPF (1); DNA damage response > nucleotide excision repair (NER) > XPF-ERCC1 DNA repair endonuclease complex > scaffolding component ERCC1 (4)
